L-valine biosynthesis in Gloeobacter kilaueensis JS1

Class: Amino-acid biosynthesis. Proteins placed by automatic annotation (unreviewed entries).

Sub-pathway: L-valine from pyruvate
Step 1 of 4: acetolactate synthase (EC 2.2.1.6). Genes: ilvB (GKIL_3090, U5QKB1), ilvH (GKIL_3739, U5QQM1)
  2 pyruvate + H(+) = (2S)-2-acetolactate + CO2 [RHEA:25249]
Step 2 of 4: ketol-acid reductoisomerase (NADP(+)) (EC 1.1.1.86); ketol-acid reductoisomerase [NAD(P)(+)] (EC 1.1.1.383). Genes: ilvC (GKIL_0139, U5QC16)
  (2R)-2,3-dihydroxy-3-methylbutanoate + NADP(+) = (2S)-2-acetolactate + NADPH + H(+) [RHEA:22068]
  (2R,3R)-2,3-dihydroxy-3-methylpentanoate + NADP(+) = (S)-2-ethyl-2-hydroxy-3-oxobutanoate + NADPH + H(+) [RHEA:13493]
Step 3 of 4: dihydroxy-acid dehydratase (EC 4.2.1.9). Genes: ilvD (GKIL_3552, U5QLP7)
  (2R)-2,3-dihydroxy-3-methylbutanoate = 3-methyl-2-oxobutanoate + H2O [RHEA:24809]
  (2R,3R)-2,3-dihydroxy-3-methylpentanoate = (S)-3-methyl-2-oxopentanoate + H2O [RHEA:27694]
Step 4 of 4: branched-chain-amino-acid transaminase (EC 2.6.1.42). Genes: ilvE (GKIL_3533, U5QQ56)
  L-isoleucine + 2-oxoglutarate = (S)-3-methyl-2-oxopentanoate + L-glutamate [RHEA:24801]
  L-valine + 2-oxoglutarate = 3-methyl-2-oxobutanoate + L-glutamate [RHEA:24813]
  L-leucine + 2-oxoglutarate = 4-methyl-2-oxopentanoate + L-glutamate [RHEA:18321]
